Selenocysteinyl-tRNA(Sec) biosynthesis in Nocardioides agri

Class: Aminoacyl-tRNA biosynthesis. Proteins placed by automatic annotation (unreviewed entries).

Sub-pathway: L-seryl-tRNA(Sec) from L-serine and tRNA(Sec)
Step 1 of 1: serine--tRNA ligase (EC 6.1.1.11). Genes: serS (GON03_12645, A0A6L6XWZ3)
  tRNA(Sec) + L-serine + ATP = L-seryl-tRNA(Sec) + AMP + diphosphate + H(+) [RHEA:42580]
  tRNA(Ser) + L-serine + ATP = L-seryl-tRNA(Ser) + AMP + diphosphate + H(+) [RHEA:12292]
